# Glycerolipid metabolism - Gulosibacter sediminis
KEGG pathway gsd00561
Organism: Gulosibacter sediminis (Prokaryotes > Bacteria > Actinomycetota > Gulosibacter)
Genes are placed on KEGG's reference pathway by orthology. The organism may not use every step.
Class: Metabolism > Lipid metabolism

[Reactions]
  1-Acyl-sn-glycerol 3-phosphate => Phosphatidate. Phosphatidate + CoA <=> 1-Acyl-sn-glycerol 3-phosphate + Acyl-CoA (R02241, EC 2.3.1.51). Catalysed by 1-acyl-sn-glycerol-3-phosphate acyltransferase: M3M28_07450, M3M28_00805.
  UDP-glucose => UDP-6-sulfoquinovose. UDP-glucose + Sulfite <=> UDP-6-sulfoquinovose + H2O (R05775, EC 3.13.1.1). Catalysed by UDP-sulfoquinovose synthase: M3M28_00010.
  sn-Glycerol 3-phosphate => Glycerol. sn-Glycerol 3-phosphate + H2O <=> Glycerol + Orthophosphate (R00841, EC 3.1.3.21). Catalysed by glycerol-1-phosphatase: M3M28_08110.
  Glycerol => sn-Glycerol 3-phosphate. ATP + Glycerol <=> ADP + sn-Glycerol 3-phosphate (R00847, EC 2.7.1.30). Catalysed by glycerol kinase: glpK (M3M28_09510).
  D-Glyceraldehyde <=> D-Glycerate. D-Glyceraldehyde + NAD+ + H2O <=> D-Glycerate + NADH + H+ (R01752, EC 1.2.1.3). Catalysed by aldehyde dehydrogenase (NAD+): M3M28_08680.
  D-Glycerate => 2-Phospho-D-glycerate. D-Glycerate + ATP <=> 2-Phospho-D-glycerate + ADP (R08572, EC 2.7.1.165). Catalysed by glycerate 2-kinase: M3M28_00370.
